MapMan bin: Cell cycle organisation > cytokinesis > preprophase microtubule organization > microtubule orientation regulator (CLASP)
Species: Schrenkiella parvula
Database: MapMan bin assignment (PLAZA 5.0)
Identifier: 13.4.1.4
Parent bin: Cell cycle organisation > cytokinesis > preprophase microtubule organization

Genes assigned to this bin (1):
- Sp3g33430
